Organism: Komagataeibacter sucrofermentans. Proteins placed by automatic annotation (unreviewed entries).

Sub-pathway: S-methyl-5-thio-alpha-D-ribose 1-phosphate from S-methyl-5'-thioadenosine (phosphorylase route)
Step 1 of 1: S-methyl-5'-thioadenosine phosphorylase (EC 2.4.2.28). Genes: mtnP (CFR77_00490, A0A318QUE6)
  S-methyl-5'-thioadenosine + phosphate = 5-(methylsulfanyl)-alpha-D-ribose 1-phosphate + adenine [RHEA:11852]

Sub-pathway: L-methionine from S-methyl-5-thio-alpha-D-ribose 1-phosphate
Step 1 of 6: S-methyl-5-thioribose-1-phosphate isomerase (EC 5.3.1.23). Genes: mtnA (CFR77_01150, A0A318QP03)
  5-(methylsulfanyl)-alpha-D-ribose 1-phosphate = 5-(methylsulfanyl)-D-ribulose 1-phosphate [RHEA:19989]
  5-deoxy-alpha-D-ribose 1-phosphate = 5-deoxy-D-ribulose 1-phosphate [RHEA:61296]
Step 2 of 6: methylthioribulose 1-phosphate dehydratase (EC 4.2.1.109). Genes: mtnB (CFR77_07520, A0A318QJJ5)
  5-(methylsulfanyl)-D-ribulose 1-phosphate = 5-methylsulfanyl-2,3-dioxopentyl phosphate + H2O [RHEA:15549]
Step 3 of 6: acireductone synthase (EC 3.1.3.77). Genes: mtnC (CFR77_07510, A0A318R0Z9)
  5-methylsulfanyl-2,3-dioxopentyl phosphate + H2O = 1,2-dihydroxy-5-(methylsulfanyl)pent-1-en-3-one + phosphate [RHEA:21700]
Step 5 of 6: acireductone dioxygenase (Ni(2+)-requiring) (EC 1.13.11.53); acireductone dioxygenase (Fe(2+)-requiring) (EC 1.13.11.54). Genes: mtnD (CFR77_07515, A0A318QML7)
  1,2-dihydroxy-5-(methylsulfanyl)pent-1-en-3-one + O2 = 3-(methylsulfanyl)propanoate + CO + formate + 2 H(+) [RHEA:14161]
  1,2-dihydroxy-5-(methylsulfanyl)pent-1-en-3-one + O2 = 4-methylsulfanyl-2-oxobutanoate + formate + 2 H(+) [RHEA:24504]

Pathway: L-methionine biosynthesis via salvage pathway (amino-acid biosynthesis) in Komagataeibacter sucrofermentans.
